One subsystem of EMBL GEMs Pseudomonas benzenivorans DSM 8628, a genome-scale metabolic model of Pseudomonas benzenivorans DSM 8628: 15 reactions and 33 genes.
The model file names no subsystems; reactions are grouped by the subsystem or pathway that their identifiers have in BiGG, VMH, KEGG or MetaCyc, so a group may be only a fragment of its pathway.

1. Alcohol dehydrogenase (ethanol, NADP), EC 1.1.1.1, 1.1.1.184, 1.1.1.2
   Ethanol + Nicotinamide adenine dinucleotide phosphate ⇌ Acetaldehyde + H+ + Nicotinamide adenine dinucleotide phosphate - reduced  (cytosol)
   Genes: WP_090443150.1 or WP_090445296.1 or WP_090448566.1

2. Enolase, EC 4.2.1.11
   D-Glycerate 2-phosphate ⇌ H2O + Phosphoenolpyruvate  (cytosol)
   Genes: WP_090443247.1 or WP_090447173.1

3. Pyruvate kinase, EC 2.7.1.40
   ADP + H+ + Phosphoenolpyruvate → ATP + Pyruvate  (cytosol)
   Genes: WP_090440786.1 or WP_090447174.1 or WP_090447758.1 or WP_090448723.1

4. Pyruvate dehydrogenase, EC 2.3.1.12
   Coenzyme A + Nicotinamide adenine dinucleotide + Pyruvate → Acetyl-CoA + CO2 + Nicotinamide adenine dinucleotide - reduced  (cytosol)
   Genes: (WP_090438110.1 and WP_090440666.1 and WP_090440669.1) or (WP_090439297.1 and WP_090439300.1 and WP_090439303.1 and WP_090448523.1)

5. Phosphoenolpyruvate synthase, EC 2.7.9.2
   ATP + H2O + Pyruvate → AMP + 2 H+ + Phosphoenolpyruvate + Phosphate  (cytosol)
   Genes: WP_090438387.1

6. Hexokinase (D-glucose:ATP), EC 2.7.1.2
   ATP + D-Glucose → ADP + D-Glucose 6-phosphate + H+  (cytosol)
   Genes: WP_090447192.1

7. Glucose-6-phosphate isomerase, EC 5.3.1.9
   D-Glucose 6-phosphate ⇌ D-Fructose 6-phosphate  (cytosol)
   Genes: WP_090448263.1

8. Phosphofructokinase, EC 2.7.1.11
   ATP + D-Fructose 6-phosphate → ADP + D-Fructose 1,6-bisphosphate + H+  (cytosol)
   Genes: WP_090448598.1

9. Fructose-bisphosphate aldolase, EC 4.1.2.13
   D-Fructose 1,6-bisphosphate ⇌ Dihydroxyacetone phosphate + Glyceraldehyde 3-phosphate  (cytosol)
   Genes: WP_090446457.1

10. Triose-phosphate isomerase, EC 5.3.1.1
   Dihydroxyacetone phosphate ⇌ Glyceraldehyde 3-phosphate  (cytosol)
   Genes: WP_090445728.1

11. Glyceraldehyde-3-phosphate dehydrogenase, EC 1.2.1.59
   Glyceraldehyde 3-phosphate + Nicotinamide adenine dinucleotide + Phosphate ⇌ 3-Phospho-D-glyceroyl phosphate + H+ + Nicotinamide adenine dinucleotide - reduced  (cytosol)
   Genes: WP_058019638.1 or WP_090442303.1 or WP_090447161.1 or WP_090447194.1 or WP_090448115.1

12. Glyceraldehyde-3-phosphate dehydrogenase (NAD(P)+) (phosphorylating), EC 1.2.1.59
   3-Phospho-D-glyceroyl phosphate + H+ + Nicotinamide adenine dinucleotide phosphate - reduced → Glyceraldehyde 3-phosphate + Nicotinamide adenine dinucleotide phosphate + Phosphate  (cytosol)
   Genes: WP_058019638.1

13. Phosphoglycerate kinase, EC 2.7.2.3
   3-Phospho-D-glycerate + ATP ⇌ 3-Phospho-D-glyceroyl phosphate + ADP  (cytosol)
   Genes: WP_090446459.1

14. Fructose-bisphosphatase, EC 3.1.3.11
   D-Fructose 1,6-bisphosphate + H2O → D-Fructose 6-phosphate + Phosphate  (cytosol)
   Genes: WP_090440964.1

15. Phosphoglycerate mutase, EC 5.4.2.12
   D-Glycerate 2-phosphate ⇌ 3-Phospho-D-glycerate  (cytosol)
   Genes: WP_090441014.1 or WP_090445416.1 or WP_090447171.1 or WP_090447250.1

Genes: WP_090443150.1, WP_090445296.1, WP_090448566.1, WP_090443247.1, WP_090447173.1, WP_090446457.1, WP_090440964.1, WP_058019638.1, WP_090442303.1, WP_090447161.1, WP_090447194.1, WP_090448115.1, WP_090447192.1, WP_090438110.1, WP_090440666.1, WP_090440669.1, WP_090439297.1, WP_090439300.1, WP_090439303.1, WP_090448523.1, WP_090448598.1, WP_090448263.1, WP_090446459.1, WP_090441014.1, WP_090445416.1, WP_090447171.1, WP_090447250.1, WP_090438387.1, WP_090440786.1, WP_090447174.1, WP_090447758.1, WP_090448723.1, WP_090445728.1

Subsystem: Glycolysis / Gluconeogenesis